Organism: Kingella kingae NCTC10529, genome GCF_900475905.1 (Betaproteobacteria); 11 of 16 orthologous groups of one pathway present.

- RsmA, 16S rRNA A1518 and A1519 N6-dimethyltransferase RsmA/KsgA/DIM1 (COG0030; EC 2.1.1.182): DQN52_RS10300 (WP_032827795.1, 257 aa)
- RsmB, 16S rRNA C967 or C1407 C5-methylase, RsmB/RsmF family (COG0144; EC 2.1.1.176): DQN52_RS09580 (WP_003785017.1, 421 aa), DQN52_RS10195 (WP_003787671.1, 418 aa)
- RsmD, 16S rRNA G966 N2-methylase RsmD (COG0742; EC 2.1.1.171): DQN52_RS02765 (WP_003787950.1, 189 aa)
- RsmE, 16S rRNA U1498 N3-methylase RsmE (COG1385; EC 2.1.1.193): DQN52_RS06340 (WP_003785947.1, 240 aa)
- RsmG, 16S rRNA G527 N7-methylase RsmG (COG0357; EC 2.1.1.170): DQN52_RS06510 (WP_032827633.1, 210 aa)
- RmsH, 16S rRNA C1402 N4-methylase RsmH (COG0275; EC 2.1.1.199): DQN52_RS09845 (WP_003787818.1, 321 aa)
- RsmI, 16S rRNA C1402 (ribose-2'-O) methylase RsmI (COG0313; EC 2.1.1.198): DQN52_RS00465 (WP_003787259.1, 235 aa), DQN52_RS02895 (WP_071461620.1, 290 aa)
- RimM, 16S rRNA maturation factor RimM (COG0806): DQN52_RS02980 (WP_003788908.1, 169 aa)
- RsuA, 16S rRNA U516 or 23S rRNA U2605 pseudouridylate synthase RsuA (COG1187; EC 5.4.99.19): DQN52_RS05225 (WP_032827602.1, 362 aa), DQN52_RS06575 (WP_032827636.1, 184 aa), DQN52_RS09095 (WP_003786328.1, 243 aa)
- YbeY, 16S rRNA maturation RNase YbeY (COG0319): DQN52_RS00230 (WP_003787361.1, 170 aa)
- RlmE, 16S rRNA U1369 methylase RlmE/FtsJ (COG0293): DQN52_RS08020 (WP_032827747.1, 206 aa)
Not found in this genome: RsmC (COG2813), IMP4 (COG2136), Nop10 (COG2260), Tsr3 (COG2042), GAR1 (COG3277)

Pathway or system: 16S rRNA modification.
